Organism: Caballeronia novacaledonica. Proteins placed by automatic annotation (unreviewed entries).

Sub-pathway: D-glycero-alpha-D-manno-heptose 7-phosphate and D-glycero-beta-D-manno-heptose 7-phosphate from sedoheptulose 7-phosphate
Step 1 of 1: D-sedoheptulose-7-phosphate isomerase (EC 5.3.1.28). Genes: gmhA (NOV72_01553, A0A2U3I2F7)
  2 D-sedoheptulose 7-phosphate = D-glycero-alpha-D-manno-heptose 7-phosphate + D-glycero-beta-D-manno-heptose 7-phosphate [RHEA:27489]

Pathway: D-glycero-D-manno-heptose 7-phosphate biosynthesis (carbohydrate biosynthesis) in Caballeronia novacaledonica.
